# Valine, leucine and isoleucine biosynthesis - Sporosarcina thermotolerans
KEGG pathway stho00290
Organism: Sporosarcina thermotolerans (Prokaryotes > Bacteria > Bacilli > Sporosarcina)
Derived from the reference map by orthology, which does not show that the pathway is active here.
Only part of this genome's gene assignments is listed here.
Class: Metabolism > Amino acid metabolism

[Reactions]
Pyruvate => (S)-2-Acetolactate. (S)-2-Acetolactate + CO2 <=> 2 Pyruvate (R00226, EC 2.2.1.6). Catalysed by acetolactate synthase I/II/III large subunit: ilvB (QNH10_18470); acetolactate synthase I/III small subunit: ilvN (QNH10_18465).
2-Oxobutanoate => (S)-2-Aceto-2-hydroxybutanoate. Pyruvate + 2-Oxobutanoate <=> (S)-2-Aceto-2-hydroxybutanoate + CO2 (R08648, EC 2.2.1.6). Catalysed by acetolactate synthase I/II/III large subunit: ilvB; acetolactate synthase I/III small subunit: ilvN.
L-Threonine => 2-Oxobutanoate. L-Threonine <=> 2-Oxobutanoate + Ammonia (R00996, EC 4.3.1.19). Catalysed by threonine dehydratase: ilvA (QNH10_13835).
D-erythro-3-Methylmalate => 2-Oxobutanoate. 2-Oxobutanoate + CO2 + NADH + H+ <=> D-erythro-3-Methylmalate + NAD+ (R00994, EC 1.1.1.85). Catalysed by 3-isopropylmalate dehydrogenase: leuB (QNH10_18450).
(2R,3S)-3-Isopropylmalate <=> (2S)-2-Isopropyl-3-oxosuccinate. (2R,3S)-3-Isopropylmalate + NAD+ <=> (2S)-2-Isopropyl-3-oxosuccinate + NADH + H+ (R04426, EC 1.1.1.85). Catalysed by 3-isopropylmalate dehydrogenase: leuB.
3-Methyl-2-oxobutanoic acid => L-Valine. L-Valine + H2O + NAD+ <=> 3-Methyl-2-oxobutanoic acid + Ammonia + NADH + H+ (R01434, EC 1.4.1.9). Catalysed by leucine dehydrogenase: bcd (QNH10_14890).
(S)-3-Methyl-2-oxopentanoic acid => L-Isoleucine. L-Isoleucine + NAD+ + H2O <=> (S)-3-Methyl-2-oxopentanoic acid + Ammonia + NADH + H+ (R02196, EC 1.4.1.9). Catalysed by leucine dehydrogenase: bcd.
L-Leucine <=> 4-Methyl-2-oxopentanoate. L-Leucine + H2O + NAD+ <=> 4-Methyl-2-oxopentanoate + Ammonia + NADH + H+ (R01088, EC 1.4.1.9). Catalysed by leucine dehydrogenase: bcd.
